Organism: Gordonia araii NBRC 100433. Proteins placed by automatic annotation (unreviewed entries).

Sub-pathway: N(2)-acetyl-L-ornithine from L-glutamate
Step 1 of 4: amino-acid N-acetyltransferase (EC 2.3.1.1); glutamate N-acetyltransferase (EC 2.3.1.35). Genes: argJ (GOARA_063_00100, G7H4N6)
  L-glutamate + acetyl-CoA = N-acetyl-L-glutamate + CoA + H(+) [RHEA:24292]
  N(2)-acetyl-L-ornithine + L-glutamate = N-acetyl-L-glutamate + L-ornithine [RHEA:15349]
Step 2 of 4: acetylglutamate kinase (EC 2.7.2.8). Genes: argB (GOARA_063_00090, G7H4N5)
  N-acetyl-L-glutamate + ATP = N-acetyl-L-glutamyl 5-phosphate + ADP [RHEA:14629]
Step 3 of 4: N-acetyl-gamma-glutamyl-phosphate reductase (EC 1.2.1.38). Genes: argC (GOARA_063_00110, G7H4N7)
  N-acetyl-L-glutamate 5-semialdehyde + phosphate + NADP(+) = N-acetyl-L-glutamyl 5-phosphate + NADPH + H(+) [RHEA:21588]
Step 4 of 4: acetylornithine transaminase (EC 2.6.1.11). Genes: argD (GOARA_063_00080, G7H4N4)
  N(2)-acetyl-L-ornithine + 2-oxoglutarate = N-acetyl-L-glutamate 5-semialdehyde + L-glutamate [RHEA:18049]

Sub-pathway: carbamoyl phosphate from bicarbonate
Step 1 of 1: carbamoyl-phosphate synthase (glutamine-hydrolyzing) (EC 6.3.5.5). Genes: carA (GOARA_064_00590, G7H5D2)
  hydrogencarbonate + L-glutamine + 2 ATP + H2O = carbamoyl phosphate + L-glutamate + 2 ADP + phosphate + 2 H(+) [RHEA:18633]
  L-glutamine + H2O = L-glutamate + NH4(+) [RHEA:15889]
Step 1 of 1: carbamoyl-phosphate synthase (glutamine-hydrolyzing) (EC 6.3.5.5); carbamoyl-phosphate synthase (ammonia) (EC 6.3.4.16). Genes: carB (GOARA_064_00580, G7H5D1)
  hydrogencarbonate + L-glutamine + 2 ATP + H2O = carbamoyl phosphate + L-glutamate + 2 ADP + phosphate + 2 H(+) [RHEA:18633]
  hydrogencarbonate + NH4(+) + 2 ATP = carbamoyl phosphate + 2 ADP + phosphate + 2 H(+) [RHEA:18029]

Sub-pathway: L-arginine from L-ornithine and carbamoyl phosphate
Step 2 of 3: argininosuccinate synthase (EC 6.3.4.5). Genes: argG (GOARA_063_00050, G7H4N1)
  L-citrulline + L-aspartate + ATP = 2-(N(omega)-L-arginino)succinate + AMP + diphosphate + H(+) [RHEA:10932]
Step 3 of 3: argininosuccinate lyase (EC 4.3.2.1). Genes: argH (GOARA_063_00040, G7H4N0)
  2-(N(omega)-L-arginino)succinate = fumarate + L-arginine [RHEA:24020]

Not placed at a step:
Other members. Genes: argR (GOARA_063_00060, G7H4N2)

Pathway: L-arginine biosynthesis (amino-acid biosynthesis) in Gordonia araii NBRC 100433.
